Protein biosynthesis > translation initiation > Pre-Initiation Complex (PIC) module > eIF2 Met-tRNA binding factor activity > eIF2-GDP recycling complex (eIF2B) > component eIF2B-delta
Musa acuminata, MapMan bin assignment (PLAZA 5.0)

Identifier: 17.4.1.2.3.4
Parent bin: Protein biosynthesis > translation initiation > Pre-Initiation Complex (PIC) module > eIF2 Met-tRNA binding factor activity > eIF2-GDP recycling complex (eIF2B)

Genes assigned to this bin (2):
- Ma04_g29410
- Ma07_g01250
